L-histidine degradation into L-glutamate in Saccharopolyspora rectivirgula

Class: Amino-acid degradation. Proteins placed by automatic annotation (unreviewed entries).

Sub-pathway: N-formimidoyl-L-glutamate from L-histidine
Step 2 of 3: urocanate hydratase (EC 4.2.1.49). Genes: hutU (GU90_18775, A0A073AV08)
  4-imidazolone-5-propanoate = trans-urocanate + H2O [RHEA:13101]
Step 3 of 3: imidazolonepropionase (EC 3.5.2.7). Genes: hutI (GU90_18765, A0A073B6B3)
  4-imidazolone-5-propanoate + H2O = N-formimidoyl-L-glutamate [RHEA:23660]
